minor CHO metabolism > trehalose > TPP
Eucalyptus grandis, MapMan bin assignment (MapMan 3, Phytozome 201)

Identifier: 3.2.2
Parent bin: minor CHO metabolism > trehalose

Genes assigned to this bin (7):
LOC104424483 LOC104442173 LOC104443715 LOC104447933 LOC104449681 XM_030625311.1 XM_030646042.1
